AGORA2 Mesorhizobium loti MAFF303099: Terpenoid backbone biosynthesis
Organism: Mesorhizobium loti MAFF303099
13 reactions and 9 genes.
Reactions are grouped by the subsystem they have in other AGORA2 strains.

reaction | equation | compartment | EC | gene rule | PMID
DXPS: 1-deoxy-D-xylulose 5-phosphate synthase | Glyceraldehyde 3-phosphate + H+ + Pyruvate → CO2 + 1-deoxy-D-xylulose 5-phosphate | cytoplasm | 4.1.3.37 | 266835.9.5972.peg | -
DXPRIr: 1-deoxy-D-xylulose reductoisomerase, reversible | 1-deoxy-D-xylulose 5-phosphate + H+ + NADPH ⇌ 2-C-methyl-D-erythritol 4-phosphate + NADP+ | cytoplasm | 1.1.1.267 | - | -
MEPCT: 2-C-methyl-D-erythritol 4-phosphate cytidylyltransferase | 2-C-methyl-D-erythritol 4-phosphate + CTP + H+ → 4-(cytidine 5-diphospho)-2-C-methyl-D-erythritol + Diphosphate | cytoplasm | 2.7.7.60 | g.571.peg.2798 | -
CDPMEK: 4-(cytidine 5-diphospho)-2-C-methyl-D-erythritol kinase | 4-(cytidine 5-diphospho)-2-C-methyl-D-erythritol + ATP → 2-phospho-4-(cytidine 5-diphospho)-2-C-methyl-D-erythritol + ADP + H+ | cytoplasm | 2.7.1.148 | g.571.peg.5601 | -
MECDPS: 2-C-methyl-D-erythritol 2,4-cyclodiphosphate synthase | 2-phospho-4-(cytidine 5-diphospho)-2-C-methyl-D-erythritol → 2-C-methyl-D-erythritol 2,4-cyclodiphosphate + CMP | cytoplasm | 4.6.1.12 | g.571.peg.2798 or g.571.peg.1501 or g.571.peg.3127 or g.571.peg.1664 | -
MECDPDH2: 2C-methyl-D-erythritol 2,4 cyclodiphosphate dehydratase | 2-C-methyl-D-erythritol 2,4-cyclodiphosphate + NADH → 1-hydroxy-2-methyl-2-(E)-butenyl 4-diphosphate + H2O + NAD+ | cytoplasm | 1.17.7.1 | g.571.peg.2767 | -
DMPPS: 1-hydroxy-2-methyl-2-(E)-butenyl 4-diphosphate reductase (dmpp) | 1-hydroxy-2-methyl-2-(E)-butenyl 4-diphosphate + H+ + NADH → Dimethylallyl diphosphate + H2O + NAD+ | cytoplasm | 1.17.1.2 | g.571.peg.5434 | -
DMPPS2r: 4-hydroxy-3-methylbut-2-enyl diphosphate reductase (NADP), reversible | 1-hydroxy-2-methyl-2-(E)-butenyl 4-diphosphate + H+ + NADPH ⇌ Dimethylallyl diphosphate + H2O + NADP+ | cytoplasm | 1.17.1.2 | g.571.peg.5434 | -
IPDPS: 1-hydroxy-2-methyl-2-(E)-butenyl 4-diphosphate reductase (ipdp) | 1-hydroxy-2-methyl-2-(E)-butenyl 4-diphosphate + H+ + NADH → H2O + Isopentenyl diphosphate + NAD+ | cytoplasm | 1.17.1.2 | g.571.peg.5434 | -
IPDPS2: isopentenyl-diphosphateNAD(P)+ oxidoreductase | 1-hydroxy-2-methyl-2-(E)-butenyl 4-diphosphate + H+ + NADPH → H2O + Isopentenyl diphosphate + NADP+ | cytoplasm | 1.17.1.2 | g.571.peg.5434 | -
GGT: geranylgeranyltransferase | 2 2-trans,6-trans,10-trans-geranylgeranyl diphosphate(3-) ⇌ Prephytoene diphosphate + Diphosphate | cytoplasm | 2.5.1.32 | g.571.peg.7090 | -
PPHTDK: geranylgeranyltransferase | Prephytoene diphosphate ⇌ Phytoene + Diphosphate | cytoplasm | 2.5.1.32 | g.571.peg.7090 | -
PPHTDT: geranylgeranyltransferase | Prephytoene diphosphate ⇌ 15-cis-Phytoene + Diphosphate | cytoplasm | 2.5.1.32 | g.571.peg.7090 | -